# Cell cycle organisation > mitosis and meiosis > meiotic recombination > meiotic crossover > class I interference-sensitive crossover pathway > transverse filament protein of synaptonemal complex (ZYP1/ZIP1)

Organism: Malus domestica
Source: MapMan bin assignment (PLAZA 5.0)

Genes assigned to this bin (1):
- MD15G1368600

Identifier: 13.3.5.5.1.3
Parent bin: Cell cycle organisation > mitosis and meiosis > meiotic recombination > meiotic crossover > class I interference-sensitive crossover pathway
